Photosynthesis > photophosphorylation > chlororespiration > NADH dehydrogenase-like (NDH) complex > assembly and maintenance > ndhA-specific mRNA splicing factor
Lupinus albus, MapMan bin assignment (PLAZA 5.0)

Identifier: 1.1.8.1.6.1
Parent bin: Photosynthesis > photophosphorylation > chlororespiration > NADH dehydrogenase-like (NDH) complex > assembly and maintenance

Genes assigned to this bin (1):
- Lalb_Chr02g0143291
